A KEGG organism pathway
Organism: Chitinophaga pendula (Prokaryotes > Bacteria > Bacteroidota > Chitinophaga)
Genes are placed on KEGG's reference pathway by orthology. The organism may not use every step.
Only part of this genome's gene assignments is listed here.

Reactions:
* di-trans,poly-cis-Undecaprenyl diphosphate => di-trans,poly-cis-Undecaprenyl phosphate. di-trans,poly-cis-Undecaprenyl diphosphate + H2O <=> di-trans,poly-cis-Undecaprenyl phosphate + Orthophosphate (R05627, EC 3.6.1.27). Catalysed by undecaprenyl-diphosphatase: KTO58_21000.

This pathway is Teichoic acid biosynthesis - Chitinophaga pendula.
KEGG pathway chf00552
Class: Metabolism > Glycan biosynthesis and metabolism
